Starch and sucrose metabolism - Cylindrospermopsis raciborskii
KEGG pathway crk00500
Organism: Cylindrospermopsis raciborskii (Prokaryotes > Bacteria > Cyanobacteriota > Cylindrospermopsis)
Derived from the reference map by orthology, which does not show that the pathway is active here.
Class: Metabolism > Carbohydrate metabolism

[Glycogen biosynthesis, glucose-1P => glycogen/starch (module M00854, complete in this genome)]
Step 1: D-Glucose 1-phosphate => UDP-glucose. Reaction R00289. No gene is listed for this step.
Step 2: UDP-glucose => Amylose. Reaction R00292. No gene is listed for this step.
Step 3: From the substrate of step 1: D-Glucose 1-phosphate => ADP-glucose. ATP + D-Glucose 1-phosphate <=> Diphosphate + ADP-glucose (R00948, EC 2.7.7.27). Catalysed by glucose-1-phosphate adenylyltransferase: L3I90_04290.
Step 4: ADP-glucose => Amylose. ADP-glucose + Amylose <=> ADP + Amylose (R02421, EC 2.4.1.21). Catalysed by starch synthase: glgA (L3I90_09345), glgA (L3I90_11240).
Step 5: Amylose <=> Starch (R02110, EC 2.4.1.18). Catalysed by 1,4-alpha-glucan branching enzyme: glgB (L3I90_12330); 1,4-alpha-glucan branching enzyme: L3I90_06590.

[Further reactions]
Starch => D-Glucose 1-phosphate. Starch + Orthophosphate <=> Amylose + D-Glucose 1-phosphate (R02111, EC 2.4.1.1). Catalysed by glycogen phosphorylase: glgP (L3I90_07340); 4-alpha-glucanotransferase: malQ (L3I90_08000).
D-Glucose 1-phosphate => CDP-glucose. CTP + D-Glucose 1-phosphate <=> Diphosphate + CDP-glucose (R00956, EC 2.7.7.33). Catalysed by glucose-1-phosphate cytidylyltransferase: rfbF (L3I90_11895).
D-Glucose => D-Glucose 6-phosphate. ATP + D-Glucose <=> ADP + D-Glucose 6-phosphate (R00299, EC 2.7.1.2). Catalysed by glucokinase: L3I90_15380; glucokinase: L3I90_02345, L3I90_07560.
D-Glucose 6-phosphate <=> D-Fructose 6-phosphate (R00771, EC 5.3.1.9). Catalysed by glucose-6-phosphate isomerase: L3I90_04030.
Starch => D-Glucose. Starch + H2O <=> D-Glucose + Starch (R01790, EC 3.2.1.3). Catalysed by glucoamylase: L3I90_01060.
Starch <=> Dextrin + Maltose (R02112, EC 3.2.1.133). Catalysed by cyclomaltodextrinase / maltogenic alpha-amylase / neopullulanase: L3I90_04305.
Maltose => D-Glucose + Amylose. Amylose + n D-Glucose <=> n Maltose (R05196, EC 2.4.1.25). Catalysed by 4-alpha-glucanotransferase: malQ.
Dextrin => D-Glucose. Dextrin + H2O <=> D-Glucose + Dextrin (R01791, EC 3.2.1.3). Catalysed by glucoamylase: L3I90_01060.
Cyclomaltodextrin => Maltodextrin. Cyclomaltodextrin + H2O <=> Maltodextrin (R03122, EC 3.2.1.54). Catalysed by cyclomaltodextrinase / maltogenic alpha-amylase / neopullulanase: L3I90_04305.
Maltodextrin => Maltose. Maltodextrin + H2O <=> Maltose (R11262, EC 3.2.1.133). Catalysed by cyclomaltodextrinase / maltogenic alpha-amylase / neopullulanase: L3I90_04305.
Sucrose 6'-phosphate => Sucrose. Sucrose 6'-phosphate + H2O <=> Sucrose + Orthophosphate (R00805, EC 3.1.3.24). Catalysed by sucrose-6-phosphatase: L3I90_06455.
D-Fructose => D-Fructose 6-phosphate. ATP + D-Fructose <=> ADP + D-Fructose 6-phosphate (R00760, EC 2.7.1.4). Catalysed by fructokinase: L3I90_02835.

[Modules complete in this genome]
Glycogen biosynthesis, glucose-1P => glycogen/starch (M00854)
